Pyruvate metabolism - Lysinibacillus macroides
KEGG pathway lmac00620
Organism: Lysinibacillus macroides (Prokaryotes > Bacteria > Bacilli > Lysinibacillus)
Genes are placed on KEGG's reference pathway by orthology. The organism may not use every step.
Class: Metabolism > Carbohydrate metabolism

Pyruvate oxidation, pyruvate => acetyl-CoA (module M00307, complete in this genome):
Step 1: Pyruvate + Thiamin diphosphate => 2-(alpha-Hydroxyethyl)thiamine diphosphate. Pyruvate + Thiamin diphosphate <=> 2-(alpha-Hydroxyethyl)thiamine diphosphate + CO2 (R00014, EC 1.2.4.1). Catalysed by pyruvate dehydrogenase E1 component subunit alpha: pdhA (I6G82_14230); pyruvate dehydrogenase E1 component subunit beta: I6G82_14225.
Step 2: 2-(alpha-Hydroxyethyl)thiamine diphosphate + Enzyme N6-(lipoyl)lysine <=> [Dihydrolipoyllysine-residue acetyltransferase] S-acetyldihydrolipoyllysine + Thiamin diphosphate (R03270, EC 1.2.4.1). Catalysed by pyruvate dehydrogenase E1 component subunit alpha: pdhA; pyruvate dehydrogenase E1 component subunit beta: I6G82_14225.
Step 3: [Dihydrolipoyllysine-residue acetyltransferase] S-acetyldihydrolipoyllysine <=> Acetyl-CoA + Enzyme N6-(dihydrolipoyl)lysine. Acetyl-CoA + Enzyme N6-(dihydrolipoyl)lysine <=> CoA + [Dihydrolipoyllysine-residue acetyltransferase] S-acetyldihydrolipoyllysine (R02569, EC 2.3.1.12). Catalysed by pyruvate dehydrogenase E2 component (dihydrolipoyllysine-residue acetyltransferase): I6G82_14220.
* Alternative to steps 1-3: Pyruvate => Acetyl-CoA. Pyruvate + CoA + NAD+ <=> Acetyl-CoA + CO2 + NADH + H+ (R00209, EC 1.2.1.104). Catalysed by pyruvate dehydrogenase E1 component subunit alpha: pdhA; pyruvate dehydrogenase E1 component subunit beta: I6G82_14225; dihydrolipoyl dehydrogenase: lpdA (I6G82_05560), lpdA (I6G82_14215); pyruvate dehydrogenase E2 component (dihydrolipoyllysine-residue acetyltransferase): I6G82_14220. Alternatively: 2 Reduced ferredoxin + Acetyl-CoA + CO2 + 2 H+ <=> 2 Oxidized ferredoxin + Pyruvate + CoA (R01196, EC 1.2.7.11). Catalysed by 2-oxoglutarate/2-oxoacid ferredoxin oxidoreductase subunit alpha: I6G82_12935; 2-oxoglutarate/2-oxoacid ferredoxin oxidoreductase subunit beta: I6G82_12930.
Step 4: Enzyme N6-(dihydrolipoyl)lysine <=> Enzyme N6-(lipoyl)lysine. Enzyme N6-(dihydrolipoyl)lysine + NAD+ <=> Enzyme N6-(lipoyl)lysine + NADH + H+ (R07618, EC 1.8.1.4). Catalysed by dihydrolipoyl dehydrogenase: lpdA.

Further reactions:
* Acetyl-CoA <=> Acetyl phosphate. Acetyl-CoA + Orthophosphate <=> CoA + Acetyl phosphate (R00230, EC 2.3.1.8). Catalysed by putative phosphotransacetylase: I6G82_09135, pduL (I6G82_09160), I6G82_10430, I6G82_10435.
* Oxaloacetate <=> (S)-Malate. (S)-Malate + NAD+ <=> Oxaloacetate + NADH + H+ (R00342, EC 1.1.1.37). Catalysed by malate dehydrogenase: mdh (I6G82_03115), mdh (I6G82_09120), mdh (I6G82_10415).
* Phosphoenolpyruvate => Pyruvate. ATP + Pyruvate <=> ADP + Phosphoenolpyruvate (R00200, EC 2.7.1.40). Catalysed by pyruvate kinase: pyk (I6G82_03090).
* Acetyl phosphate => Acetate. Acetyl phosphate + H2O <=> Acetate + Orthophosphate (R00317, EC 3.6.1.7). Catalysed by acylphosphatase: I6G82_07605.
* Acetate <=> Acetyl adenylate. ATP + Acetate <=> Diphosphate + Acetyl adenylate (R00316, EC 6.2.1.1). Catalysed by acetyl-CoA synthetase: acsA (I6G82_02325), I6G82_02995, I6G82_20075.
* Acetyl adenylate <=> Acetyl-CoA. Acetyl adenylate + CoA <=> AMP + Acetyl-CoA (R00236, EC 6.2.1.1). Catalysed by acetyl-CoA synthetase: acsA, I6G82_02995, I6G82_20075.
* Acetyl-CoA => Acetoacetyl-CoA. 2 Acetyl-CoA <=> CoA + Acetoacetyl-CoA (R00238, EC 2.3.1.9). Catalysed by acetyl-CoA C-acetyltransferase: I6G82_05345, I6G82_12275, I6G82_15750, I6G82_16810.
* Acetyl-CoA => (S)-Malate. (S)-Malate + CoA <=> Acetyl-CoA + H2O + Glyoxylate (R00472, EC 2.3.3.9). Catalysed by malate synthase: I6G82_19760.
* (S)-Malate <=> Pyruvate. (S)-Malate + NAD+ <=> Pyruvate + CO2 + NADH + H+ (R00214, EC 1.1.1.38). Catalysed by malate dehydrogenase (oxaloacetate-decarboxylating): I6G82_10350.
* Pyruvate => Oxaloacetate. ATP + Pyruvate + HCO3- <=> ADP + Orthophosphate + Oxaloacetate (R00344, EC 6.4.1.1). Catalysed by pyruvate carboxylase: pyc (I6G82_14060).
* Acetate <=> Acetyl-CoA. Succinyl-CoA + Acetate <=> Acetyl-CoA + Succinate (R10343, EC 2.8.3.18). Catalysed by succinyl-CoA:acetate CoA-transferase: I6G82_00450, I6G82_21610.
* Acetyl-CoA => Malonyl-CoA. ATP + Acetyl-CoA + HCO3- <=> ADP + Orthophosphate + Malonyl-CoA (R00742, EC 6.4.1.2). Catalysed by acetyl-CoA carboxylase, biotin carboxylase subunit: accC (I6G82_05425), I6G82_16205; acetyl-CoA carboxylase carboxyl transferase subunit alpha: I6G82_03080; acetyl-CoA carboxylase carboxyl transferase subunit beta: I6G82_03075; acetyl-CoA carboxylase biotin carboxyl carrier protein: accB (I6G82_05420), I6G82_16200.
* Acetyl-CoA => alpha-Isopropylmalate. alpha-Isopropylmalate + CoA <=> Acetyl-CoA + 3-Methyl-2-oxobutanoic acid + H2O (R01213, EC 2.3.3.13). Catalysed by 2-isopropylmalate synthase: I6G82_21125.
* (R)-Lactate => Pyruvate. (R)-Lactate + 2 Ferricytochrome c <=> Pyruvate + 2 Ferrocytochrome c + 2 H+ (R00197, EC 1.1.2.4). Catalysed by D-lactate dehydrogenase (cytochrome): I6G82_03285.
* Oxaloacetate <=> Phosphoenolpyruvate. ATP + Oxaloacetate <=> ADP + Phosphoenolpyruvate + CO2 (R00341, EC 4.1.1.49). Catalysed by phosphoenolpyruvate carboxykinase (ATP): pckA (I6G82_01925).
* Phosphoenolpyruvate => Pyruvate. Nucleoside triphosphate + Pyruvate <=> NDP + Phosphoenolpyruvate (R02320, EC 2.7.1.40). Catalysed by pyruvate kinase: pyk.
* (S)-Malate <=> Fumarate. (S)-Malate <=> Fumarate + H2O (R01082, EC 4.2.1.2). Catalysed by fumarate hydratase, class I: I6G82_23330; fumarate hydratase, class II: fumC (I6G82_09080).
* (S)-Malate <=> Oxaloacetate. (S)-Malate + FAD <=> Oxaloacetate + FADH2 (R01257, EC 1.1.5.4). Catalysed by malate dehydrogenase (quinone): I6G82_19290.
* (S)-Lactate => Acetate. (S)-Lactate + Oxygen <=> Acetate + CO2 + H2O (R00319, EC 1.13.12.4). Catalysed by lactate 2-monooxygenase: I6G82_16085.
* Acetaldehyde <=> Acetyl-CoA. Acetaldehyde + CoA + NAD+ <=> Acetyl-CoA + NADH + H+ (R00228, EC 1.2.1.10). Catalysed by acetaldehyde dehydrogenase (acetylating): I6G82_09170, I6G82_10445.
* Acetaldehyde <=> Acetate. Acetaldehyde + NAD+ + H2O <=> Acetate + NADH + H+ (R00710, EC 1.2.1.3). Catalysed by aldehyde dehydrogenase (NAD+): I6G82_17905.
* Acetaldehyde <=> Acetate. Acetaldehyde + NADP+ + H2O <=> Acetate + NADPH + H+ (R00711, EC 1.2.1.-). Catalysed by aldehyde dehydrogenase: I6G82_19555.
* Ethanol <=> Acetaldehyde. Ethanol + NAD+ <=> Acetaldehyde + NADH + H+ (R00754, EC 1.1.1.1). Catalysed by S-(hydroxymethyl)glutathione dehydrogenase / alcohol dehydrogenase: I6G82_17900; alcohol dehydrogenase: I6G82_02380.
* (R)-S-Lactoylglutathione => (R)-Lactate. (R)-S-Lactoylglutathione + H2O <=> Glutathione + (R)-Lactate (R01736, EC 3.1.2.6). Catalysed by hydroxyacylglutathione hydrolase: I6G82_05090.
* Methylglyoxal => Pyruvate. Methylglyoxal + NAD+ + H2O <=> Pyruvate + NADH + H+ (R00203, EC 1.2.1.22). Catalysed by lactaldehyde dehydrogenase / glycolaldehyde dehydrogenase: aldA (I6G82_17930).
* Methylglyoxal <=> (S)-Lactaldehyde. (S)-Lactaldehyde + NADP+ <=> Methylglyoxal + NADPH + H+ (R02260, EC 1.1.1.283). Catalysed by methylglyoxal/glyoxal reductase: I6G82_00170, I6G82_18280.
* (S)-Lactaldehyde => (S)-Lactate. (S)-Lactaldehyde + NAD+ + H2O <=> (S)-Lactate + NADH + H+ (R01446, EC 1.2.1.22). Catalysed by lactaldehyde dehydrogenase / glycolaldehyde dehydrogenase: aldA.
* (R)-S-Lactoylglutathione <=> Methylglyoxal. (R)-S-Lactoylglutathione <=> Glutathione + Methylglyoxal (R02530, EC 4.4.1.5). Catalysed by lactoylglutathione lyase: I6G82_19395.

Other genes on the map:
* I6G82_14825: fumarylacetoacetate hydrolase family protein [K29029; EC 5.3.2.2]

Modules complete in this genome:
* Pyruvate oxidation, pyruvate => acetyl-CoA (M00307)
